Coenzyme metabolism > chlorophyll metabolism > chlorophyll biosynthesis > magnesium-chelatase complex > component CHLD
Vanilla planifolia, MapMan bin assignment (PLAZA 5.0)

Identifier: 7.13.1.1.1
Parent bin: Coenzyme metabolism > chlorophyll metabolism > chlorophyll biosynthesis > magnesium-chelatase complex

Genes assigned to this bin (1):
- HPP92_003245
